L-phenylalanine biosynthesis in Elizabethkingia bruuniana

Class: Amino-acid biosynthesis. Proteins placed by automatic annotation (unreviewed entries).

Sub-pathway: phenylpyruvate from prephenate
Step 1 of 1: prephenate dehydratase (EC 4.2.1.51); chorismate mutase (EC 5.4.99.5). Genes: pheA (I6H88_18650, A0A7T7ZXJ4)
  prephenate + H(+) = 3-phenylpyruvate + CO2 + H2O [RHEA:21648]
  chorismate = prephenate [RHEA:13897]
